DUMP biosynthesis in Brevibacterium marinum

Class: Pyrimidine metabolism. Proteins placed by automatic annotation (unreviewed entries).

Sub-pathway: dUMP from dCTP
Step 1 of 1: dCTP deaminase (dUMP-forming) (EC 3.5.4.30). Genes: dcd (BKA07_000866, A0A846S0X1)
  dCTP + 2 H2O = dUMP + NH4(+) + diphosphate [RHEA:19205]

Sub-pathway: dUMP from dCTP (dUTP route)
Step 2 of 2: dUTP diphosphatase (EC 3.6.1.23). Genes: dut (BKA07_002235, A0A846S158)
  dUTP + H2O = dUMP + diphosphate + H(+) [RHEA:10248]
